Regulon: L484_007787 targets
Species: Morus notabilis
Database: PlantRegMap
Method: promoter motif matches that lie in conserved elements or pass the FunTFBS conservation filter

Targets with a functional binding site (FunTFBS) (19):
hypothetical, L484_002892, L484_012147, L484_020803, L484_020521, L484_015235, L484_007698, L484_017826, L484_016699, L484_015737, L484_004764, L484_001515, L484_001004, L484_011961, L484_012435, L484_021083, L484_006511, L484_013589, L484_005288

Targets with a motif in a conserved element (40):
L484_015883, L484_002711, L484_006216, L484_000661, L484_003850, L484_017590, L484_014859, L484_013189, L484_009720, L484_005637, L484_022080, L484_024845, L484_017861, L484_022438, L484_020237, L484_020804, L484_014108, L484_024773, Elongation, L484_007786, L484_022901, L484_000839, L484_027009, L484_010261, L484_027395,
L484_024765, L484_006475, L484_013149, L484_008688, L484_003016, L484_009249, L484_022075, L484_006473, L484_026364, L484_006553, L484_025255, L484_013033, L484_024764, L484_008684, L484_005188
